One subsystem of EMBL GEMs Rhizobium flavum YW14, a genome-scale metabolic model of Rhizobium flavum YW14: 3 reactions and 2 genes.
The model file names no subsystems; reactions are grouped by the subsystem or pathway that their identifiers have in BiGG, VMH, KEGG or MetaCyc, so a group may be only a fragment of its pathway.

- ATP + 2 H+ + 2-Dehydro-D-gluconate → ADP + 6-Phospho-2-dehydro-D-gluconate in the cytosol. Dehydrogluconokinase (EC 2.7.1.13), encoded by WP_077546409.1.
- NADPH + 6-Phospho-2-dehydro-D-gluconate ⇌ 6-Phospho-D-gluconate + 2 H+ + NADP+ in the cytosol. Phosphogluconate 2 dehydrogenase (EC 1.1.1.43), encoded by WP_077549718.1.
- FAD [cytosol] + D-Gluconate [periplasm] ⇌ FADH2 [cytosol] + 2-Dehydro-D-gluconate [periplasm]. GADktpp (EC 1.1.99.3), no gene assigned.

Subsystem: Glycolysis